A KEGG organism pathway
Organism: Methanonatronarchaeum sp. AMET-Sl (Prokaryotes > Archaea > Methanobacteriota > Methanonatronarchaeum)
Genes are placed on KEGG's reference pathway by orthology. The organism may not use every step.

[Reaction sequence 1]
Step 1: D-Fructose 6-phosphate <=> D-arabino-Hex-3-ulose 6-phosphate. D-arabino-Hex-3-ulose 6-phosphate <=> D-Fructose 6-phosphate (R05339, EC 5.3.1.27). Catalysed by 6-phospho-3-hexuloisomerase: hxlB (QEN48_05730); 3-hexulose-6-phosphate synthase / 6-phospho-3-hexuloisomerase: QEN48_03760.
Step 2: D-arabino-Hex-3-ulose 6-phosphate <=> D-Ribulose 5-phosphate. D-Ribulose 5-phosphate + Formaldehyde <=> D-arabino-Hex-3-ulose 6-phosphate (R05338, EC 4.1.2.43). Catalysed by bifunctional enzyme Fae/Hps: QEN48_00515; 3-hexulose-6-phosphate synthase / 6-phospho-3-hexuloisomerase: QEN48_03760.
Step 3: D-Ribulose 5-phosphate <=> D-Ribose 5-phosphate. D-Ribose 5-phosphate <=> D-Ribulose 5-phosphate (R01056, EC 5.3.1.6). Catalysed by ribose 5-phosphate isomerase A: rpiA (QEN48_01540).

[Further reactions]
- D-Fructose 6-phosphate <=> alpha-D-Glucose 6-phosphate. alpha-D-Glucose 6-phosphate <=> D-Fructose 6-phosphate (R13199, EC 5.3.1.9). Catalysed by glucose/mannose-6-phosphate isomerase: QEN48_06150.
- alpha-D-Glucose 6-phosphate <=> beta-D-Glucose 6-phosphate (R02739, EC 5.3.1.9). Catalysed by glucose/mannose-6-phosphate isomerase: QEN48_06150.
- D-Fructose 1,6-bisphosphate <=> D-Glyceraldehyde 3-phosphate. D-Fructose 1,6-bisphosphate <=> Glycerone phosphate + D-Glyceraldehyde 3-phosphate (R01068, EC 4.1.2.13). Catalysed by fructose 1,6-bisphosphate aldolase/phosphatase: fbp (QEN48_01535); fructose-bisphosphate aldolase / 2-amino-3,7-dideoxy-D-threo-hept-6-ulosonate synthase: QEN48_03025.
- D-Ribose 5-phosphate <=> 5-Phospho-alpha-D-ribose 1-diphosphate. ATP + D-Ribose 5-phosphate <=> AMP + 5-Phospho-alpha-D-ribose 1-diphosphate (R01049, EC 2.7.6.1). Catalysed by ribose-phosphate pyrophosphokinase: QEN48_04615.
- D-Glyceraldehyde => D-Glycerate. D-Glyceraldehyde + H2O + Oxidized ferredoxin <=> D-Glycerate + H+ + Reduced ferredoxin (R08571, EC 1.2.7.5). Catalysed by aldehyde:ferredoxin oxidoreductase: QEN48_06805, QEN48_00985, QEN48_03170.
- D-Fructose 1,6-bisphosphate => D-Fructose 6-phosphate. D-Fructose 1,6-bisphosphate + H2O <=> D-Fructose 6-phosphate + Orthophosphate (R00762, EC 3.1.3.11). Catalysed by fructose 1,6-bisphosphate aldolase/phosphatase: fbp.
- alpha-D-Glucose 6-phosphate <=> beta-D-Fructose 6-phosphate (R02740, EC 5.3.1.9). Catalysed by glucose/mannose-6-phosphate isomerase: QEN48_06150.
- alpha-D-Ribose 1-phosphate <=> D-Ribose 5-phosphate (R01057, EC 5.4.2.2). Catalysed by phosphomannomutase / phosphoglucomutase: glmM (QEN48_00845).
- D-Ribose 1,5-bisphosphate <=> D-Ribulose 1,5-bisphosphate (R10555, EC 5.3.1.29). Catalysed by ribose 1,5-bisphosphate isomerase: QEN48_07895.

The pathway described above: Pentose phosphate pathway - Methanonatronarchaeum sp. AMET-Sl
KEGG pathway meae00030
Class: Metabolism > Carbohydrate metabolism

[Modules complete in this genome]
- PRPP biosynthesis, ribose-5P => PRPP (M00005)
- Pentose phosphate pathway, archaea, fructose-6P => ribose-5P (M00580)
- Pentose bisphosphate pathway (nucleoside degradation), archaea, nucleoside/NMP => 3-PGA/glycerone phosphate (M00968)
